Fructose and mannose metabolism in Lachnospiraceae nov ERR1203950
Subsystem of AGORA2 Lachnospiraceae nov ERR1203950, a genome-scale metabolic model of Lachnospiraceae nov ERR1203950, version 2.01. It holds 6 reactions and 13 genes.
Reactions are grouped by the subsystem they have in other AGORA2 strains.

1. D-Fructose 1-Phosphate D-Glyceraldehyde-3-Phosphate-Lyase, EC 4.1.2.13
   D-Fructose 1-phosphate <-> Dihydroxyacetone phosphate + D-Glyceraldehyde  (cytoplasm)
   Genes: ERR1203950.contigs.RAST.CDS.1646

2. Alpha-galactosidase (EC 3.2.1.22)
   H2O + mannotriose (beta-1,4) <-> D-Galactose + Melibiose  (cytoplasm)
   Genes: ERR1203950.contigs.RAST.CDS.15 or ERR1203950.contigs.RAST.CDS.1088 or ERR1203950.contigs.RAST.CDS.1087 or ERR1203950.contigs.RAST.CDS.14 or ERR1203950.contigs.RAST.CDS.1613 or ERR1203950.contigs.RAST.CDS.1089 or ERR1203950.contigs.RAST.CDS.42

3. Phosphomannomutase, EC 5.4.2.8
   D-Mannose 1-phosphate <-> D-Mannose 6-phosphate  (cytoplasm)
   Genes: ERR1203950.contigs.RAST.CDS.2932

4. Mannose-6-Phosphate Isomerase, EC 5.3.1.8
   D-Mannose 6-phosphate <-> D-Fructose 6-phosphate  (cytoplasm)
   Genes: ERR1203950.contigs.RAST.CDS.3018

5. D-Sorbitol Dehydrogenase (D-Fructose Producing), EC 1.1.1.14, 1.1.1.15
   NAD+ + D-glucitol -> D-Fructose + H+ + NADH  (cytoplasm)
   Genes: ERR1203950.contigs.RAST.CDS.3009

6. Hexokinase (D-Fructose:ATP), EC 2.7.1.1, 2.7.1.4
   ATP + D-Fructose -> ADP + D-Fructose 6-phosphate + H+  (cytoplasm)
   Genes: ERR1203950.contigs.RAST.CDS.3019 or ERR1203950.contigs.RAST.CDS.696